Citric Acid Cycle in Thermogemmatispora carboxidivorans PM5
Subsystem of EMBL GEMs Thermogemmatispora carboxidivorans PM5, a genome-scale metabolic model of Thermogemmatispora carboxidivorans PM5. It holds 12 reactions and 17 genes.
The model file names no subsystems; reactions are grouped by the subsystem or pathway that their identifiers have in BiGG, VMH, KEGG or MetaCyc, so a group may be only a fragment of its pathway.

reaction | equation | compartment | EC | gene rule | PMID
AKGDb: Oxoglutarate dehydrogenase (dihydrolipoamide S-succinyltransferase) | CoA + S Succinyldihydrolipoamide => Succinyl-CoA + Dihydrolipoamide | cytosol | 2.3.1.61 | WP_052888903.1 or WP_052891440.1 | -
SUCOAS: Succinyl-CoA synthetase (ADP-forming) | ATP + CoA + Succinate <=> ADP + Phosphate + Succinyl-CoA | cytosol | 6.2.1.5 | (WP_052889160.1 and WP_052889712.1) or (WP_052889712.1 and WP_052889713.1) | -
FRD2: Fumarate reductase | Fumarate + Menaquinol 8 => Menaquinone 8 + Succinate | cytosol | - | WP_052890619.1 and WP_052891551.1 and WP_081838985.1 and WP_081838986.1 | -
FRD3: Fumarate reductase | 2-Demethylmenaquinol 8 + Fumarate => 2-Demethylmenaquinone 8 + Succinate | cytosol | 1.3.99.1 | WP_052890619.1 and WP_052891551.1 and WP_081838985.1 and WP_081838986.1 | -
FUM: Fumarase | Fumarate + H2O <=> L-Malate | cytosol | 4.2.1.2 | WP_052891586.1 | -
MDH: Malate dehydrogenase | L-Malate + NAD+ <=> H+ + NADH + Oxaloacetate | cytosol | 1.1.1.37 | WP_052887726.1 or WP_052889265.1 | -
CS: Citrate synthase | Acetyl-CoA + H2O + Oxaloacetate => Citrate + CoA + H+ | cytosol | 2.3.3.3 | WP_052889965.1 | -
ACONT: Aconitase | Citrate <=> Isocitrate | cytosol | 4.2.1.3 | WP_052888385.1 or (WP_052887889.1 and WP_081839147.1) | -
ACONTb: Aconitase (half-reaction B, Isocitrate hydro-lyase) | Cis-Aconitate + H2O <=> Isocitrate | cytosol | 4.2.1.3 | WP_052888385.1 | -
ACONTa: Aconitase (half-reaction A, Citrate hydro-lyase) | Citrate <=> Cis-Aconitate + H2O | cytosol | 4.2.1.3 | WP_052888385.1 | -
OXGDC: 2 oxoglutarate decarboxylase | 2-Oxoglutarate + H+ => CO2 + Succinic semialdehyde | cytosol | 4.1.1.71 | WP_081838657.1 | -
SUCD1: Succinate dehydrogenase | FADH2 + Fumarate => FAD + Succinate | cytosol | 1.3.5.1 | WP_052890619.1 and WP_052891551.1 and WP_081838985.1 and WP_081838986.1 | -

Genes: WP_052888385.1, WP_052887889.1, WP_081839147.1, WP_052888903.1, WP_052891440.1, WP_052889965.1, WP_052890619.1, WP_052891551.1, WP_081838985.1, WP_081838986.1, WP_052891586.1, WP_052887726.1, WP_052889265.1, WP_081838657.1, WP_052889160.1, WP_052889712.1, WP_052889713.1